Organism: Aquirufa rosea. Proteins placed by automatic annotation (unreviewed entries).

Sub-pathway: GDP-L-fucose from GDP-alpha-D-mannose
Step 2 of 2: GDP-L-fucose synthase (EC 1.1.1.271). Genes: fcl (ESB04_08930, A0A4Q1BYL3)
  GDP-beta-L-fucose + NADP(+) = GDP-4-dehydro-alpha-D-rhamnose + NADPH + H(+) [RHEA:18885]

Pathway: GDP-L-fucose biosynthesis via de novo pathway (nucleotide-sugar biosynthesis) in Aquirufa rosea.
